L-tyrosine biosynthesis in Jejuibacter calystegiae

Class: Amino-acid biosynthesis. Proteins placed by automatic annotation (unreviewed entries).

Sub-pathway: (4-hydroxyphenyl)pyruvate from prephenate (NAD(+) route)
Step 1 of 1: prephenate dehydrogenase (EC 1.3.1.12); chorismate mutase (EC 5.4.99.5). Genes: tyrA (FEM41_23890, A0A4P8YQQ7)
  prephenate + NAD(+) = 3-(4-hydroxyphenyl)pyruvate + CO2 + NADH [RHEA:13869]
  chorismate = prephenate [RHEA:13897]
